Urate degradation in Mionectes macconnelli

Class: Purine metabolism. Proteins placed by automatic annotation (unreviewed entries).

Sub-pathway: (S)-allantoin from urate
Step 1 of 3: factor independent urate hydroxylase (EC 1.7.3.3). Genes: Uox (MIOMAC_R14470, A0A7K5JW06)
  urate + O2 + H2O = 5-hydroxyisourate + H2O2 [RHEA:21368]
